Organism: Trabulsiella guamensis ATCC 49490. Proteins placed by automatic annotation (unreviewed entries).

Sub-pathway: (S)-malate from isocitrate
Step 2 of 2: malate synthase (EC 2.3.3.9). Genes: aceB (GTGU_02981, A0A085A5A2)
  glyoxylate + acetyl-CoA + H2O = (S)-malate + CoA + H(+) [RHEA:18181]

Pathway: glyoxylate cycle (carbohydrate metabolism) in Trabulsiella guamensis ATCC 49490.
